Cell wall organisation > hemicellulose > heteromannan > biosynthesis
Lotus japonicus, MapMan bin assignment (MapMan store resource 543)

Identifier: 21.2.3.1
Parent bin: Cell wall organisation > hemicellulose > heteromannan
Child terms with annotated genes: Cell wall organisation > hemicellulose > heteromannan > biosynthesis > mannan synthase activities (11); Cell wall organisation > hemicellulose > heteromannan > biosynthesis > mannan biosynthesis accessory protein (3); Cell wall organisation > hemicellulose > heteromannan > biosynthesis > galactoglucomannan galactosyltransferase (MUCI10) (3)

Cell wall organisation > hemicellulose > heteromannan > biosynthesis > mannan synthase activities (11):
lotjagi5g1v0090600, lotjagi1g1v0761700, lotjagi2g1v0156800, lotjagi2g1v0025800, lotjagi3g1v0481100, lotjagi1g1v0688800, lotjagi2g1v0337200, lotjagi6g1v0242300, lotjagi3g1v0542600, lotjagi2g1v0450400, lotjagi1g1v0680800

Cell wall organisation > hemicellulose > heteromannan > biosynthesis > mannan biosynthesis accessory protein (3):
lotjagi3g1v0001100, lotjagi3g1v0344800, lotjagi6g1v0233900

Cell wall organisation > hemicellulose > heteromannan > biosynthesis > galactoglucomannan galactosyltransferase (MUCI10) (3):
- lotjagi2g1v0410800
- lotjagi4g1v0093700
- lotjagi4g1v0093800
